Clusters of the STRING functional association network
Organism: Microtetraspora glauca
Each line gives the genes, then the name.

GCA_001570385_02291; GCA_001570385_02294; GCA_001570385_02295; GCA_001570385_02296; GCA_001570385_02297; GCA_001570385_04967; GCA_001570385_04968; GCA_001570385_04969; GCA_001570385_04970; GCA_001570385_04971; GCA_001570385_04972; GCA_001570385_04973; GCA_001570385_04974 -> Mixed, incl. ATPase complex, and Ferredoxin hydrogenase activity
GCA_001570385_04967; GCA_001570385_04968; GCA_001570385_04971; GCA_001570385_04972; GCA_001570385_04973; GCA_001570385_04974 -> Ferredoxin hydrogenase activity, and Enzyme activator activity
GCA_001570385_02291; GCA_001570385_02294; GCA_001570385_02295; GCA_001570385_02296; GCA_001570385_02297 -> ATPase complex, and HupF/HypC family
GCA_001570385_05158; GCA_001570385_05159; GCA_001570385_05160; GCA_001570385_05161; GCA_001570385_05162 -> Mixed, incl. Nickel-dependent hydrogenase, and Iron-sulfur cluster binding domain of dihydroorotate dehydrogenase B
GCA_001570385_07186; GCA_001570385_07187; GCA_001570385_07188; GCA_001570385_07189; GCA_001570385_07190 -> CoA-transferase activity, and Nitronate monooxygenase
GCA_001570385_04347; GCA_001570385_04348; GCA_001570385_04923; GCA_001570385_04924; GCA_001570385_04925 -> Mixed, incl. DoxX, and Oxidoreductase molybdopterin binding domain
GCA_001570385_00233; GCA_001570385_00234; GCA_001570385_01925; GCA_001570385_02078; GCA_001570385_02676; GCA_001570385_02677; GCA_001570385_02884; GCA_001570385_02914; GCA_001570385_03043; GCA_001570385_03551; GCA_001570385_03957; GCA_001570385_03958; GCA_001570385_03959; GCA_001570385_03962; GCA_001570385_04548; GCA_001570385_05116; GCA_001570385_05357; GCA_001570385_05359; GCA_001570385_05360; GCA_001570385_05361; GCA_001570385_05362; GCA_001570385_05363; GCA_001570385_05601; GCA_001570385_06421 -> Thiamine metabolism, and Pentapeptide repeats (9 copies)
GCA_001570385_01925; GCA_001570385_02078; GCA_001570385_02676; GCA_001570385_02677; GCA_001570385_02884; GCA_001570385_02914; GCA_001570385_03043; GCA_001570385_03551; GCA_001570385_03957; GCA_001570385_03958; GCA_001570385_03959; GCA_001570385_03962; GCA_001570385_04548; GCA_001570385_05116; GCA_001570385_05601; GCA_001570385_06421 -> Thiamine diphosphate metabolic process, and Ribosomal small subunit biogenesis
GCA_001570385_02676; GCA_001570385_02914; GCA_001570385_03551; GCA_001570385_03957; GCA_001570385_03958; GCA_001570385_03962; GCA_001570385_04548; GCA_001570385_05116; GCA_001570385_05601; GCA_001570385_06421 -> Thiamine biosynthesis, and Thiamine diphosphate metabolic process
GCA_001570385_02676; GCA_001570385_02914; GCA_001570385_03957; GCA_001570385_03958; GCA_001570385_03962 -> Thiamine diphosphate metabolic process
GCA_001570385_05357; GCA_001570385_05359; GCA_001570385_05360; GCA_001570385_05361; GCA_001570385_05362; GCA_001570385_05363 -> Mixed, incl. Pentapeptide repeats (9 copies), and Vitamin B6 metabolic process
GCA_001570385_00921; GCA_001570385_00922; GCA_001570385_00923; GCA_001570385_01035; GCA_001570385_01036; GCA_001570385_01679; GCA_001570385_01680; GCA_001570385_01681; GCA_001570385_01682; GCA_001570385_01683; GCA_001570385_01685; GCA_001570385_01687; GCA_001570385_01688; GCA_001570385_01689; GCA_001570385_01690; GCA_001570385_01691; GCA_001570385_02488; GCA_001570385_02948; GCA_001570385_03012; GCA_001570385_03014; GCA_001570385_03015; GCA_001570385_03034; GCA_001570385_03349; GCA_001570385_03384; GCA_001570385_03774; GCA_001570385_03845; GCA_001570385_03846; GCA_001570385_05050; GCA_001570385_05051; GCA_001570385_05053; GCA_001570385_05054; GCA_001570385_06375; GCA_001570385_06376; GCA_001570385_06378; GCA_001570385_06379; GCA_001570385_06380; GCA_001570385_06381; GCA_001570385_06382; GCA_001570385_06383; GCA_001570385_06408; GCA_001570385_07622; GCA_001570385_07623; GCA_001570385_07624; GCA_001570385_08120; GCA_001570385_08121; GCA_001570385_08122; GCA_001570385_08123; GCA_001570385_08124; GCA_001570385_08125; GCA_001570385_08127; GCA_001570385_08130; GCA_001570385_08131; GCA_001570385_08132; GCA_001570385_08133; GCA_001570385_08134; GCA_001570385_08135; GCA_001570385_08136 -> Tetrapyrrole biosynthetic process, and Cobalt transport protein
GCA_001570385_00921; GCA_001570385_00922; GCA_001570385_00923; GCA_001570385_01035; GCA_001570385_01036; GCA_001570385_01679; GCA_001570385_01680; GCA_001570385_01681; GCA_001570385_01682; GCA_001570385_01683; GCA_001570385_01685; GCA_001570385_01687; GCA_001570385_01688; GCA_001570385_01689; GCA_001570385_01690; GCA_001570385_01691; GCA_001570385_02488; GCA_001570385_02948; GCA_001570385_03012; GCA_001570385_03014; GCA_001570385_03015; GCA_001570385_03034; GCA_001570385_03349; GCA_001570385_03384; GCA_001570385_03774; GCA_001570385_03845; GCA_001570385_03846; GCA_001570385_05050; GCA_001570385_05051; GCA_001570385_05053; GCA_001570385_05054; GCA_001570385_06375; GCA_001570385_06408; GCA_001570385_07622; GCA_001570385_07623; GCA_001570385_07624; GCA_001570385_08120; GCA_001570385_08121; GCA_001570385_08122; GCA_001570385_08123; GCA_001570385_08124; GCA_001570385_08125; GCA_001570385_08127; GCA_001570385_08130; GCA_001570385_08131; GCA_001570385_08132; GCA_001570385_08133; GCA_001570385_08134; GCA_001570385_08135; GCA_001570385_08136 -> Tetrapyrrole biosynthetic process, and Cobalt transport protein
GCA_001570385_00921; GCA_001570385_00922; GCA_001570385_00923; GCA_001570385_01035; GCA_001570385_01036; GCA_001570385_02488; GCA_001570385_03034; GCA_001570385_03774; GCA_001570385_03845; GCA_001570385_03846; GCA_001570385_05050; GCA_001570385_05051; GCA_001570385_05053; GCA_001570385_05054; GCA_001570385_06375; GCA_001570385_06408; GCA_001570385_07622; GCA_001570385_07623; GCA_001570385_07624; GCA_001570385_08120; GCA_001570385_08121; GCA_001570385_08122; GCA_001570385_08123; GCA_001570385_08124; GCA_001570385_08125; GCA_001570385_08127; GCA_001570385_08130; GCA_001570385_08131; GCA_001570385_08132; GCA_001570385_08133; GCA_001570385_08134; GCA_001570385_08135; GCA_001570385_08136 -> Cobalamin metabolic process, and Cobalt transport protein
GCA_001570385_03034; GCA_001570385_03845; GCA_001570385_03846; GCA_001570385_06375; GCA_001570385_06408; GCA_001570385_07622; GCA_001570385_07623; GCA_001570385_07624; GCA_001570385_08120; GCA_001570385_08121; GCA_001570385_08122; GCA_001570385_08123; GCA_001570385_08124; GCA_001570385_08125; GCA_001570385_08127; GCA_001570385_08130; GCA_001570385_08131; GCA_001570385_08132 -> Cobalamin metabolic process, and Siroheme metabolic process
GCA_001570385_03845; GCA_001570385_03846; GCA_001570385_06375; GCA_001570385_06408; GCA_001570385_07623; GCA_001570385_08120; GCA_001570385_08121; GCA_001570385_08122; GCA_001570385_08123; GCA_001570385_08124; GCA_001570385_08125; GCA_001570385_08130; GCA_001570385_08131 -> Cobalamin metabolic process
GCA_001570385_03845; GCA_001570385_03846; GCA_001570385_06375; GCA_001570385_06408; GCA_001570385_07623; GCA_001570385_08130; GCA_001570385_08131 -> Cobalamin biosynthesis, and Guanylyltransferase activity
GCA_001570385_08120; GCA_001570385_08121; GCA_001570385_08123; GCA_001570385_08124; GCA_001570385_08125 -> Tetrapyrrole (Corrin/Porphyrin) Methylases, and Cobalamin metabolic process
GCA_001570385_07173; GCA_001570385_07174; GCA_001570385_07175; GCA_001570385_07176; GCA_001570385_07177 -> Mixed, incl. MaoC like domain, and DUF35 OB-fold domain, acyl-CoA-associated
GCA_001570385_00921; GCA_001570385_00922; GCA_001570385_00923; GCA_001570385_08133; GCA_001570385_08134; GCA_001570385_08135; GCA_001570385_08136 -> Cobalt ion transport, and Cobalt transport protein
GCA_001570385_01679; GCA_001570385_01680; GCA_001570385_01681; GCA_001570385_01682; GCA_001570385_01683; GCA_001570385_01685; GCA_001570385_01687; GCA_001570385_01688; GCA_001570385_01689; GCA_001570385_01690; GCA_001570385_02948; GCA_001570385_03012; GCA_001570385_03014; GCA_001570385_03015; GCA_001570385_03349; GCA_001570385_03384 -> Porphyrin biosynthesis, and Cytochrome complex assembly
GCA_001570385_01685; GCA_001570385_01687; GCA_001570385_01688; GCA_001570385_01689; GCA_001570385_01690; GCA_001570385_03349; GCA_001570385_03384 -> Protoporphyrinogen IX metabolic process
GCA_001570385_01679; GCA_001570385_01680; GCA_001570385_01681; GCA_001570385_01682; GCA_001570385_01683 -> Cytochrome complex assembly, and Phosphoglycerate mutase family
GCA_001570385_06378; GCA_001570385_06379; GCA_001570385_06380; GCA_001570385_06381; GCA_001570385_06382; GCA_001570385_06383 -> Mixed, incl. Cysteine synthase activity, and Histidine phosphatase superfamily (branch 1)
GCA_001570385_06466; GCA_001570385_06467; GCA_001570385_06468; GCA_001570385_06469; GCA_001570385_06470 -> Mixed, incl. BioY family, and Membrane assembly
GCA_001570385_05130; GCA_001570385_05131; GCA_001570385_05132; GCA_001570385_05133; GCA_001570385_05134 -> Cytochrome complex assembly
GCA_001570385_01344; GCA_001570385_01345; GCA_001570385_01346; GCA_001570385_01347; GCA_001570385_01348; GCA_001570385_01349 -> Mixed, incl. C-acyltransferase activity, and DUF35 OB-fold domain, acyl-CoA-associated
GCA_001570385_00138; GCA_001570385_00139; GCA_001570385_00184; GCA_001570385_00185; GCA_001570385_00186; GCA_001570385_00187; GCA_001570385_00188; GCA_001570385_00208; GCA_001570385_00380; GCA_001570385_00381; GCA_001570385_01338; GCA_001570385_01672; GCA_001570385_01815; GCA_001570385_01816; GCA_001570385_01817; GCA_001570385_02331; GCA_001570385_02332; GCA_001570385_02592; GCA_001570385_02724; GCA_001570385_02880; GCA_001570385_03134; GCA_001570385_03156; GCA_001570385_03489; GCA_001570385_03490; GCA_001570385_03491; GCA_001570385_03492; GCA_001570385_04021; GCA_001570385_04201; GCA_001570385_04955; GCA_001570385_05119; GCA_001570385_05253; GCA_001570385_05557; GCA_001570385_05558; GCA_001570385_05559; GCA_001570385_05560; GCA_001570385_05561; GCA_001570385_05562; GCA_001570385_05711; GCA_001570385_05807; GCA_001570385_05968; GCA_001570385_05969; GCA_001570385_06235; GCA_001570385_06502; GCA_001570385_06503; GCA_001570385_06931; GCA_001570385_07171; GCA_001570385_07222; GCA_001570385_07251; GCA_001570385_07332; GCA_001570385_07333; GCA_001570385_07493; GCA_001570385_07796; GCA_001570385_07841; GCA_001570385_07842; GCA_001570385_07843; GCA_001570385_07862; GCA_001570385_08204; GCA_001570385_08485 -> Mixed, incl. FAD binding domain, and Methyltransferase
GCA_001570385_00184; GCA_001570385_00185; GCA_001570385_00186; GCA_001570385_00187; GCA_001570385_00188; GCA_001570385_00208; GCA_001570385_01338; GCA_001570385_01672; GCA_001570385_02592; GCA_001570385_02724; GCA_001570385_02880; GCA_001570385_03134; GCA_001570385_03156; GCA_001570385_04021; GCA_001570385_04201; GCA_001570385_05119; GCA_001570385_05253; GCA_001570385_05557; GCA_001570385_05558; GCA_001570385_05559; GCA_001570385_05560; GCA_001570385_05561; GCA_001570385_05562; GCA_001570385_05711; GCA_001570385_05807; GCA_001570385_05968; GCA_001570385_05969; GCA_001570385_06502; GCA_001570385_06503; GCA_001570385_06931; GCA_001570385_07222; GCA_001570385_07251; GCA_001570385_07332; GCA_001570385_07333; GCA_001570385_07493; GCA_001570385_07796; GCA_001570385_07841; GCA_001570385_07842; GCA_001570385_07843; GCA_001570385_07862; GCA_001570385_08485 -> FAD binding domain, and Methyltransferase
GCA_001570385_00208; GCA_001570385_01338; GCA_001570385_01672; GCA_001570385_02592; GCA_001570385_02724; GCA_001570385_02880; GCA_001570385_03134; GCA_001570385_03156; GCA_001570385_04021; GCA_001570385_04201; GCA_001570385_05119; GCA_001570385_05253; GCA_001570385_05557; GCA_001570385_05558; GCA_001570385_05559; GCA_001570385_05560; GCA_001570385_05561; GCA_001570385_05562; GCA_001570385_05711; GCA_001570385_05807; GCA_001570385_05968; GCA_001570385_05969; GCA_001570385_06502; GCA_001570385_06503; GCA_001570385_06931; GCA_001570385_07222; GCA_001570385_07251; GCA_001570385_07332; GCA_001570385_07333; GCA_001570385_07493; GCA_001570385_07796; GCA_001570385_07841; GCA_001570385_07842; GCA_001570385_07843; GCA_001570385_07862; GCA_001570385_08485 -> FAD binding domain, and Methyltransferase
GCA_001570385_00208; GCA_001570385_01338; GCA_001570385_01672; GCA_001570385_02592; GCA_001570385_02724; GCA_001570385_03134; GCA_001570385_03156; GCA_001570385_04021; GCA_001570385_04201; GCA_001570385_05119; GCA_001570385_05253; GCA_001570385_05557; GCA_001570385_05558; GCA_001570385_05559; GCA_001570385_05560; GCA_001570385_05561; GCA_001570385_05562; GCA_001570385_05711; GCA_001570385_05807; GCA_001570385_06931; GCA_001570385_07222; GCA_001570385_07251; GCA_001570385_07493; GCA_001570385_07796; GCA_001570385_07862; GCA_001570385_08485 -> Mixed, incl. FAD binding domain, and Methyltransferase domain
GCA_001570385_00208; GCA_001570385_01338; GCA_001570385_01672; GCA_001570385_02592; GCA_001570385_03134; GCA_001570385_03156; GCA_001570385_04021; GCA_001570385_04201; GCA_001570385_05119; GCA_001570385_05253; GCA_001570385_05711; GCA_001570385_05807; GCA_001570385_06931; GCA_001570385_07493; GCA_001570385_07796; GCA_001570385_07862; GCA_001570385_08485 -> Mixed, incl. Methyltransferase domain, and FAD binding domain
